Phosphatidylethanolamine biosynthesis in Rhodanobacter glycinis

Class: Phospholipid metabolism. Proteins placed by automatic annotation (unreviewed entries).

Sub-pathway: phosphatidylethanolamine from CDP-diacylglycerol
Step 2 of 2: phosphatidylserine decarboxylase (EC 4.1.1.65). Genes: psd (SAMN05192579_11148, A0A1I4E9F4), psd (EAH88_06825, A0A502CE62)
  a 1,2-diacyl-sn-glycero-3-phospho-L-serine + H(+) = a 1,2-diacyl-sn-glycero-3-phosphoethanolamine + CO2 [RHEA:20828]
